Ligases: forming carbon-nitrogen bonds (EC 6.3) in the metabolic network seed_Opt99287_1 of Salmonella typhimurium (strain LT2 / SGSC1412 / ATCC 700720)

- L-Glutamate:ammonia ligase (ADP-forming) (rxn00187): ATP + NH4(+) + L-glutamate => ADP + H(+) + L-glutamine + phosphate [cytoplasm]. Genes: peg.3860. EC 6.3.1.2
- L-glutamate:L-cysteine gamma-ligase (ADP-forming) (rxn00646): ATP + L-cysteine + L-glutamate => ADP + gamma-L-glutamyl-L-cysteine + H(+) + phosphate [cytoplasm]. Genes: peg.2721. EC 6.3.2.2
- Undecaprenyl-diphospho-N-acetylmuramoyl-(N-acetylglucosamine)- (rxn03406): ATP + NH4(+) + undecaprenyldiphospho-N-acetyl-(N-acetylglucosaminyl)muramoyl-L-alanyl-D-glutamyl-L-lysyl-D-alanyl-D-alanine => ADP + undecaprenyldiphospho-N-acetyl-(N-acetylglucosaminyl)muramoyl-L-alanyl-D-glutaminyl-L-lysyl-D-alanyl-D-alanine + phosphate [cytoplasm]. Genes: peg.3860. EC 6.3.1.2
- gamma-L-glutamyl-L-cysteine:glycine ligase (ADP-forming) (rxn00351): gamma-L-glutamyl-L-cysteine + ATP + glycine => ADP + H(+) + glutathione + phosphate [cytoplasm]. Genes: peg.2987. EC 6.3.2.3
- (R)-Pantoate:beta-alanine ligase (AMP-forming) (rxn01791): ATP + beta-alanine + (R)-pantoate => diphosphate + AMP + H(+) + (R)-pantothenate [cytoplasm]. Genes: peg.179. EC 6.3.2.1
- (R)-4'-Phosphopantothenate:L-cysteine ligase (rxn12512): ATP + (R)-4'-phosphopantothenate + L-cysteine => diphosphate + AMP + H(+) + N-[(R)-4-phosphopantothenoyl]-L-cysteine [cytoplasm]. Genes: peg.3606. EC 6.3.2.51, 6.3.2.5
- 2-(Formamido)-N1-(5-phosphoribosyl)acetamidine cyclo-ligase (ADP-forming) (rxn02937): 5-amino-1-(5-phospho-beta-D-ribosyl)imidazole + ADP + H(+) + phosphate <=> 2-formamido-N(1)-(5-O-phospho-beta-D-ribosyl)acetamidine + ATP [cytoplasm]. Genes: peg.2415. EC 6.3.3.1
- 10-Formyltetrahydrofolate:L-glutamate ligase (ADP-forming) (rxn01210): (6R)-10-formyltetrahydrofolate + ATP + 2 H(+) + L-glutamate => ADP + (6R)-10-Formyltetrahydropteroyldiglutamate + phosphate [cytoplasm]. Genes: peg.2288. EC 6.3.2.12, 6.3.2.17
- 7,8-dihydropteroate:L-glutamate ligase (ADP-forming) (rxn01603): ATP + 7,8-dihydropteroate + L-glutamate => ADP + H(+) + 7,8-dihydrofolate + phosphate [cytoplasm]. Genes: peg.2288. EC 6.3.2.17, 6.3.2.12
- Tetrahydrofolate:L-glutamate gamma-ligase (ADP-forming) (rxn00689): (6S)-5,6,7,8-tetrahydrofolate + ATP + 2 H(+) + L-glutamate => tetrahydrofolyl-poly(glutamic acid) macromolecule + ADP + phosphate [cytoplasm]. Genes: peg.2288. EC 6.3.2.17
- ATP:lipoate adenylyltransferase (rxn07584): diphosphate + (R)-lipoyl-5'-AMP <=> ATP + (R)-lipoate + H(+) [cytoplasm]. Genes: peg.4401. EC 6.3.1.20
- UDP-N-acetylmuramoyl-L-alanyl-D-glutamyl-meso-2,6-diaminoheptanedioate:D-alanyl-D-alanine ligase(ADP-forming) (rxn03164): D-alanyl-D-alanine + ATP + UDP-N-acetyl-alpha-D-muramoyl-L-alanyl-gamma-D-glutamyl-meso-2,6-diaminopimelate => ADP + UDP-N-acetylmuramoyl-L-alanyl-D-glutamyl-6-carboxy-L-lysyl-D-alanyl- D-alanine + phosphate [cytoplasm]. Genes: peg.122. EC 6.3.2.10
- UDP-N-acetylmuramate:L-alanine ligase (ADP-forming) (rxn02286): L-alanine + UDP-N-acetyl-alpha-D-muramate + ATP => ADP + H(+) + UDP-N-acetyl-alpha-D-muramoyl-L-alanine + phosphate [cytoplasm]. Genes: peg.127. EC 6.3.2.8
- Undecaprenyl-diphospho-N-acetylmuramoyl-(N-acetylglucosamine)- (rxn03409): ATP + di-trans,octa-cis-undecaprenyl diphospho-[N-acetyl-alpha-D-glucosaminyl-(1->4)]-N-acetyl-alpha-D-muramoyl-L-alanyl-D-glutamyl-meso-2,6-diaminopimeloyl-D-alanyl-D-alanine + NH4(+) => ADP + undecaprenyldiphospho-N-acetyl-(N-acetyl-D-glucosaminyl)muramoyl-L-alanyl-D-glutaminyl-meso-2,6-diaminopimeloyl-D-alanyl-D-alanine + phosphate [cytoplasm]. Genes: peg.3860. EC 6.3.1.2
- biotin-carboxyl-carrier-protein:carbon-dioxide ligase (ADP-forming) (rxn06672): hydrogencarbonate + ATP + Holo-[carboxylase] <=> ADP + Carboxybiotin-carboxyl-carrier protein + phosphate [cytoplasm]. Genes: peg.3266 and peg.3267 and peg.3985. EC 6.3.4.14
- 5-Formyltetrahydrofolate cyclo-ligase (ADP-forming) (rxn01653): (6S)-5-formyl-5,6,7,8-tetrahydrofolate + ATP => ADP + (6R)-5,10-methenyltetrahydrofolate + phosphate [cytoplasm]. Genes: peg.2954. EC 6.3.3.2
- 5'-Phosphoribosylformylglycinamide:L-glutamine amido-ligase (ADP-forming) (rxn03084): N(2)-formyl-N(1)-(5-phospho-beta-D-ribosyl)glycinamide + ATP + L-glutamine + H2O => ADP + 2-formamido-N(1)-(5-O-phospho-beta-D-ribosyl)acetamidine + H(+) + L-glutamate + phosphate [cytoplasm]. Genes: peg.2479. EC 6.3.5.3
- glycinamide ribonucleotide transformylase (rxn04783): N(1)-(5-phospho-beta-D-ribosyl)glycinamide + ATP + formate => N(2)-formyl-N(1)-(5-phospho-beta-D-ribosyl)glycinamide + ADP + H(+) + phosphate [cytoplasm]. Genes: peg.1823. EC 6.3.1.21
- Xanthosine-5'-phosphate:L-glutamine amido-ligase (AMP-forming) (rxn00917): XMP + ATP + L-glutamine + H2O => GMP + diphosphate + AMP + 2 H(+) + L-glutamate [cytoplasm]. Genes: peg.2424. EC 6.3.5.2
- deamido-NAD+:ammonia ligase (AMP-forming) (rxn00138): deamido-NAD(+) + ATP + NH4(+) => diphosphate + NAD(+) + AMP + H(+) [cytoplasm]. Genes: peg.1268. EC 6.3.1.5
- (R)-4'-Phosphopantothenate:L-cysteine ligase (rxn09177): CTP + (R)-4'-phosphopantothenate + L-cysteine => CMP + diphosphate + H(+) + N-[(R)-4-phosphopantothenoyl]-L-cysteine [cytoplasm]. Genes: peg.3606. EC 6.3.2.5
- 5-Phospho-D-ribosylamine:glycine ligase (ADP-forming) (rxn02895): 5-phospho-beta-D-ribosylamine + ATP + glycine => N(1)-(5-phospho-beta-D-ribosyl)glycinamide + ADP + H(+) + phosphate [cytoplasm]. Genes: peg.4017. EC 6.3.4.13
- UTP:ammonia ligase (ADP-forming) (rxn00410): UTP + ATP + NH4(+) <=> CTP + ADP + 2 H(+) + phosphate [cytoplasm]. Genes: peg.2849. EC 6.3.4.2
- D-alanine:D-alanine ligase (ADP-forming) (rxn00851): 2 D-alanine + ATP => ADP + D-alanyl-D-alanine + H(+) + phosphate [cytoplasm]. Genes: peg.128. EC 6.3.2.4
- biotin:CoA ligase (AMP-forming) (rxn00792): biotinyl-5'-AMP + diphosphate => ATP + biotin + H(+) [cytoplasm]. Genes: peg.3985. EC 6.3.4.15, 6.3.4.10, 6.3.4.11, 6.3.4.9
- UTP:L-glutamine amido-ligase (ADP-forming) (rxn00412): UTP + ATP + L-glutamine + H2O => CTP + ADP + 2 H(+) + L-glutamate + phosphate [cytoplasm]. Genes: peg.2849. EC 6.3.4.2
- UDP-N-acetylmuramoyl-L-alanyl-D-glutamate:(L)-meso-2,6-diaminoheptanedioate gamma-ligase (ADP-forming) (rxn02011): ATP + UDP-N-acetyl-alpha-D-muramoyl-L-alanyl-D-glutamate + meso-2,6-diaminopimelate => ADP + UDP-N-acetyl-alpha-D-muramoyl-L-alanyl-gamma-D-glutamyl-meso-2,6-diaminopimelate + H(+) + phosphate [cytoplasm]. Genes: peg.121. EC 6.3.2.13
- cobyrinate:L-glutamine amido-ligase (ADP-forming) (rxn06979): 2 ADP + Cob(II)yrinate diamide + 3 H(+) + 2 L-glutamate + 2 phosphate <=> 2 ATP + cob(II)yrinate + 2 L-glutamine + 2 H2O [cytoplasm]. Genes: peg.1960. EC 6.3.5.11
- L-Citrulline:L-aspartate ligase (AMP-forming) (rxn01434): diphosphate + AMP + Argininosuccinic acid <=> L-aspartate + ATP + L-citrulline [cytoplasm]. Genes: peg.3178. EC 6.3.4.5
- Undecaprenyl-diphospho-N-acetylmuramoyl-(N-acetylglucosamine)-L-alanyl-gamma-D-glutamyl-L-lysyl-D-alanyl-D-alanine:ammonia ligase (ADP-forming) (rxn03407): beta-D-GlcNAc-(1->4)-Mur2Ac(oyl-L-Ala-gamma-D-Glu-L-Lys-D-Ala-D-Ala)-di-trans,octa-cis-undecaprenyl diphosphate + ATP + NH4(+) => ADP + beta-D-GlcNAc-(1->4)-Mur2Ac(oyl-L-Ala-D-isoglutaminyl-L-Lys-D-Ala-D-Ala)-di-trans,octa-cis-undecaprenyl diphosphate + H(+) + phosphate [cytoplasm]. Genes: peg.3860. EC 6.3.5.-
- UDP-N-acetylmuramoyl-L-alanine:D-glutamate ligase(ADP-forming) (rxn02008): ATP + D-glutamate + UDP-N-acetyl-alpha-D-muramoyl-L-alanine => ADP + UDP-N-acetyl-alpha-D-muramoyl-L-alanyl-D-glutamate + H(+) + phosphate [cytoplasm]. Genes: peg.124. EC 6.3.2.9
- R05225 (rxn03540): 4 ADP + adenosylcob(III)yrate + 4 H(+) + 4 L-glutamate + 4 phosphate <=> 4 ATP + adenosylcob(III)yrinate a,c-diamide + 4 L-glutamine + 4 H2O [cytoplasm]. Genes: peg.1944. EC 6.3.5.10
- adenosylcobyric acid:(R)-1-aminopropan-2-ol ligase (ADP-forming) (rxn05054): (R)-1-aminopropan-2-ol + ATP + adenosylcob(III)yrate <=> ADP + adenosylcob(III)inamide + H(+) + phosphate [cytoplasm]. Genes: peg.1959. EC 6.3.1.10
- L-aspartate:L-glutamine amido-ligase (AMP-forming) (rxn00416): L-aspartate + ATP + L-glutamine + H2O => L-asparagine + diphosphate + AMP + H(+) + L-glutamate [cytoplasm]. Genes: peg.653. EC 6.3.5.4
- adenosylcobyric acid:(R)-1-aminopropan-2-yl phosphate ligase (rxn04384): ADP + adenosylcob(III)inamide phosphate + H(+) + phosphate <=> (R)-1-aminopropan-2-yl phosphate + ATP + adenosylcob(III)yrate [cytoplasm]. Genes: peg.1959. EC 6.3.1.10
- 1-(5-Phosphoribosyl)-5-amino-4-carboxyimidazole:L-aspartate ligase (ADP-forming) (rxn03147): L-aspartate + ATP + 5-amino-1-(5-phospho-D-ribosyl)imidazole-4-carboxylate => (2S)-2-[5-amino-1-(5-phospho-beta-D-ribosyl)imidazole-4-carboxamido]succinate + ADP + 2 H(+) + phosphate [cytoplasm]. Genes: peg.2403. EC 6.3.2.6
- IMP:L-aspartate ligase (GDP-forming) (rxn00838): IMP + GTP + L-aspartate + 2 H(+) => GDP + N6-(1,2-Dicarboxyethyl)-AMP + phosphate [cytoplasm]. Genes: peg.4200. EC 6.3.4.4
- L-aspartate:ammonia ligase (AMP-forming) (rxn00340): L-aspartate + ATP + NH4(+) => L-asparagine + diphosphate + AMP + H(+) [cytoplasm]. Genes: peg.3750. EC 6.3.1.1
- hydrogen-carbonate:L-glutamine amido-ligase (ADP-forming, carbamate-phosphorylating) (rxn00414): hydrogencarbonate + 2 ATP + L-glutamine + H2O => 2 ADP + carbamoyl phosphate + 2 H(+) + L-glutamate + phosphate [cytoplasm]. Genes: peg.66 and peg.67. EC 6.3.5.5, 6.3.4.16
- 7,8-Diaminononanoate:carbon-dioxide cyclo-ligase (rxn02277): (7R,8S)-7,8-diammoniononanoate + ATP + CO2 => (4R,5S)-dethiobiotin + ADP + 3 H(+) + phosphate [cytoplasm]. Genes: peg.1440 or peg.763. EC 6.3.3.3
